Organism: Flavobacterium reichenbachii. Proteins placed by automatic annotation (unreviewed entries).

Member: tRNA-guanosine(34) preQ1 transglycosylase (EC 2.4.2.29). Genes: tgt (IW19_00335, A0A085ZI07)
  7-aminomethyl-7-carbaguanine + guanosine(34) in tRNA = 7-aminomethyl-7-carbaguanosine(34) in tRNA + guanine [RHEA:24104]
Member: S-adenosylmethionine:tRNA ribosyltransferase-isomerase (EC 2.4.99.17). Genes: queA (IW19_05250, A0A085ZKK4)
  7-aminomethyl-7-carbaguanosine(34) in tRNA + S-adenosyl-L-methionine = epoxyqueuosine(34) in tRNA + adenine + L-methionine + 2 H(+) [RHEA:32155]
Member: epoxyqueuosine reductase (EC 1.17.99.6). Genes: queG (IW19_15550, A0A085ZQX2)
  epoxyqueuosine(34) in tRNA + AH2 = queuosine(34) in tRNA + A + H2O [RHEA:32159]

Pathway: tRNA-queuosine biosynthesis (trna modification) in Flavobacterium reichenbachii.
